Pentose phosphate pathway in Alkalicoccobacillus porphyridii

Class: Carbohydrate degradation. Proteins placed by automatic annotation (unreviewed entries).

Sub-pathway: D-ribose 5-phosphate from D-ribulose 5-phosphate (non-oxidative stage)
Step 1 of 1: ribose-5-phosphate isomerase (EC 5.3.1.6). Genes: rpiA (FN960_04695, A0A554A2A4)
  aldehydo-D-ribose 5-phosphate = D-ribulose 5-phosphate [RHEA:14657]

Sub-pathway: D-glyceraldehyde 3-phosphate and beta-D-fructose 6-phosphate from D-ribose 5-phosphate and D-xylulose 5-phosphate (non-oxidative stage)
Step 2 of 3: transaldolase (EC 2.2.1.2). Genes: fsa (FN960_18440, A0A553ZU18)
  D-sedoheptulose 7-phosphate + D-glyceraldehyde 3-phosphate = D-erythrose 4-phosphate + beta-D-fructose 6-phosphate [RHEA:17053]

Sub-pathway: D-ribulose 5-phosphate from D-glucose 6-phosphate (oxidative stage)
Step 1 of 3: glucose-6-phosphate dehydrogenase (NADP(+)) (EC 1.1.1.49); glucose-6-phosphate dehydrogenase [NAD(P)(+)] (EC 1.1.1.363). Genes: zwf (FN960_08775, A0A554A085)
  D-glucose 6-phosphate + NADP(+) = 6-phospho-D-glucono-1,5-lactone + NADPH + H(+) [RHEA:15841]
Step 3 of 3: phosphogluconate dehydrogenase (NADP(+)-dependent, decarboxylating) (EC 1.1.1.44). Genes: gndA (FN960_08770, A0A554A072)
  6-phospho-D-gluconate + NADP(+) = D-ribulose 5-phosphate + CO2 + NADPH [RHEA:10116]
